MapMan bin: Vesicle trafficking > exocytic trafficking > Exocyst complex
Species: Pisum sativum
Database: MapMan bin assignment (PLAZA 5.0)
Identifier: 22.5.1
Parent bin: Vesicle trafficking > exocytic trafficking
Child terms with annotated genes: Vesicle trafficking > exocytic trafficking > Exocyst complex > component EXO70 (21); Vesicle trafficking > exocytic trafficking > Exocyst complex > component SEC3 (5); Vesicle trafficking > exocytic trafficking > Exocyst complex > component SEC5 (1); Vesicle trafficking > exocytic trafficking > Exocyst complex > component SEC6 (2); Vesicle trafficking > exocytic trafficking > Exocyst complex > component SEC8 (1); Vesicle trafficking > exocytic trafficking > Exocyst complex > component SEC10 (2); Vesicle trafficking > exocytic trafficking > Exocyst complex > component SEC15 (3); Vesicle trafficking > exocytic trafficking > Exocyst complex > component EXO84 (4)

Vesicle trafficking > exocytic trafficking > Exocyst complex > component EXO70 (21):
Psat0s3911g0160, Psat0s952g0040, Psat1g097800, Psat2g054160, Psat2g054200, Psat2g054640, Psat2g054720, Psat2g054880, Psat3g167520, Psat3g201840, Psat4g167560, Psat5g081120, Psat5g154400, Psat5g283440, Psat6g017800, Psat6g032800, Psat6g086040, Psat6g172080, Psat6g244280, Psat7g220480, Psat7g261320

Vesicle trafficking > exocytic trafficking > Exocyst complex > component SEC3 (5):
Psat0s2723g0120, Psat0s2724g0040, Psat0s3702g0080, Psat5g144280, Psat6g010640

Vesicle trafficking > exocytic trafficking > Exocyst complex > component SEC5 (1):
Psat6g186720

Vesicle trafficking > exocytic trafficking > Exocyst complex > component SEC6 (2):
Psat7g231160, Psat4g195800

Vesicle trafficking > exocytic trafficking > Exocyst complex > component SEC8 (1):
- Psat7g009400

Vesicle trafficking > exocytic trafficking > Exocyst complex > component SEC10 (2):
- Psat4g164920
- Psat3g201360

Vesicle trafficking > exocytic trafficking > Exocyst complex > component SEC15 (3):
Psat3g021680, Psat6g130280, Psat6g162560

Vesicle trafficking > exocytic trafficking > Exocyst complex > component EXO84 (4):
Psat7g130800, Psat6g061800, Psat0s2227g0120, Psat7g263800
